# Two-component system - Mariniflexile litorale
KEGG pathway mlil02020
Organism: Mariniflexile litorale (Prokaryotes > Bacteria > Bacteroidota > Mariniflexile)
The steps and any description are KEGG's general ones. This genome's genes are matched to them by orthology.
Only part of this genome's gene assignments is listed here.
Class: Environmental Information Processing > Signal transduction

Interactions and regulation (reference wiring, genes placed by orthology):
Orthophosphate is linked to QLS71_005255 [phoR]/QLS71_019080 [phoR] (relation type not given).

Genes:
QLS71_002625: nucleotide sugar dehydrogenase [K00066; EC 1.1.1.132]
QLS71_010990: cbb3-type cytochrome c oxidase N-terminal domain-containing protein [K00406]
QLS71_010995: CcoQ/FixQ family Cbb3-type cytochrome c oxidase assembly chaperone [K00407]
QLS71_014325: cytochrome ubiquinol oxidase subunit I [K00425; EC 7.1.1.7]
cydB (QLS71_014320): (GenBank) cytochrome d ubiquinol oxidase subunit II [K00426; EC 7.1.1.7]
QLS71_000060: acetyl-CoA C-acyltransferase [K00626; EC 2.3.1.9]
QLS71_018855: pectinesterase family protein [K01051; EC 3.1.1.11]
QLS71_000660: alkaline phosphatase [K01077; EC 3.1.3.1]
QLS71_009320: cellulase family glycosylhydrolase [K01179; EC 3.2.1.4]
QLS71_011180: glutamine synthetase beta-grasp domain-containing protein [K01915; EC 6.3.1.2]
QLS71_011185: glutamine synthetase III [K01915; EC 6.3.1.2]
QLS71_016730: polysaccharide biosynthesis/export family protein [K01991]
QLS71_001830: COX15\/CtaA family protein [K02259; EC 1.17.99.9]
dnaA (QLS71_000005): chromosomal replication initiator protein [K02313]
rpoN (QLS71_008640): RNA polymerase sigma-54 factor [K03092]
QLS71_005255: ATP-binding protein [K07636; EC 2.7.13.3]
QLS71_019080: HAMP domain-containing sensor histidine kinase [K07636; EC 2.7.13.3]
QLS71_012765: M15 family metallopeptidase [K08641; EC 3.4.13.22]
QLS71_012270: ATP-binding protein [K11354; EC 2.7.13.3]
QLS71_018110: response regulator [K11443]
QLS71_008910: TRAP transporter small permease [K11689]
QLS71_015985: TolC family protein [K12340]
ccoN (QLS71_011000): (GenBank) cytochrome-c oxidase, cbb3-type subunit I [K15862; EC 7.1.1.9]
QLS71_002610: polysaccharide biosynthesis tyrosine autokinase [K16692; EC 2.7.10.3]
QLS71_012955: polysaccharide biosynthesis tyrosine autokinase [K16692; EC 2.7.10.3]
QLS71_016725: polysaccharide biosynthesis tyrosine autokinase [K16692; EC 2.7.10.3]
QLS71_000010: low molecular weight protein-tyrosine-phosphatase [K25307; EC 3.1.3.48]
